Glycosphingolipid biosynthesis - ganglio series - Amphiprion ocellaris (clown anemonefish)
KEGG pathway aoce00604
Organism: Amphiprion ocellaris (clown anemonefish) (Eukaryotes > Animals > Fishes > other Teleostei)
Projected from a reference pathway through KEGG orthologs, so not all of it need apply to this organism.
Class: Metabolism > Glycan biosynthesis and metabolism

[Glycosphingolipid biosynthesis, ganglio series, LacCer => GT3 (module M00069, complete in this genome)]
1) Lactosylceramide => GM3. CMP-N-acetylneuraminate + Lactosylceramide <=> CMP + GM3 (R05937, EC 2.4.3.9). Catalysed by lactosylceramide alpha-2,3-sialyltransferase (sialyltransferase 9): st3gal5 (111580987).
2) GM3 => GD3. CMP-N-acetylneuraminate + GM3 <=> CMP + GD3 (R05940, EC 2.4.3.8). Catalysed by alpha-N-acetylneuraminate alpha-2,8-sialyltransferase (sialyltransferase 8A): st8sia1 (111571510).
3) GD3 => GT3. CMP-N-acetylneuraminate + GD3 <=> CMP + GT3 (R05947, EC 2.4.3.8). Catalysed by alpha-N-acetyl-neuraminate alpha-2,8-sialyltransferase (sialyltransferase 8E): st8sia5 (111569810); alpha-N-acetylneuraminate alpha-2,8-sialyltransferase (sialyltransferase 8A): st8sia1.

[Further reactions]
* Lactosylceramide => GA2. UDP-N-acetyl-D-galactosamine + Lactosylceramide <=> UDP + GA2 (R05938, EC 2.4.1.92). Catalysed by (N-Acetylneuraminyl)-galactosylglucosylceramide N-acetylgalactosaminyltransferase: b4galnt1b (111566651), b4galnt1a (111587243).
* GA2 => Asialo-GM1. UDP-D-galactose + GA2 <=> UDP + Asialo-GM1 (R05956, EC 2.4.1.62). Catalysed by ganglioside galactosyltransferase: b3galt4 (111570403).
* Asialo-GM1 => GM1b. CMP-N-acetylneuraminate + Asialo-GM1 <=> CMP + GM1b (R05957, EC 2.4.3.2). Catalysed by beta-galactoside alpha-2,3-sialyltransferase (sialyltransferase 4A): 111564276; beta-galactoside alpha-2,3-sialyltransferase (sialyltransferase 4B): st3gal2 (111576590).
* GM1b => GD1c. CMP-N-acetylneuraminate + GM1b <=> CMP + GD1c (R05958). Catalysed by alpha-N-acetyl-neuraminate alpha-2,8-sialyltransferase (sialyltransferase 8E): st8sia5.
* GM1b => GD1a. CMP-N-acetylneuraminate + GM1b <=> CMP + GD1a (R05959, EC 2.4.3.7). Catalysed by N-acetylgalactosaminide alpha-2,6-sialyltransferase (sialyltransferase 7C): st6galnac3 (111586859); N-acetylgalactosaminide alpha-2,6-sialyltransferase (sialyltransferase 7D): st6galnac4 (111564085); N-acetylgalactosaminide alpha-2,6-sialyltransferase (sialyltransferase 7E): st6galnac5b (111581928), st6galnac5a (118470421); N-acetylgalactosaminide alpha-2,6-sialyltransferase (sialyltransferase 7F): st6galnac6 (111564093).
* GM3 => GM2. UDP-N-acetyl-D-galactosamine + GM3 <=> UDP + GM2 (R05939, EC 2.4.1.92). Catalysed by (N-Acetylneuraminyl)-galactosylglucosylceramide N-acetylgalactosaminyltransferase: b4galnt1b, b4galnt1a.
* GM2 => GM1. UDP-D-galactose + GM2 <=> UDP + GM1 (R05941, EC 2.4.1.62). Catalysed by ganglioside galactosyltransferase: b3galt4.
* GM1 => GD1a. CMP-N-acetylneuraminate + GM1 <=> CMP + GD1a (R05942, EC 2.4.3.2). Catalysed by beta-galactoside alpha-2,3-sialyltransferase (sialyltransferase 4A): 111564276; beta-galactoside alpha-2,3-sialyltransferase (sialyltransferase 4B): st3gal2.
* GD1a => GT1a. CMP-N-acetylneuraminate + GD1a <=> CMP + GT1a (R05943, EC 2.4.3.-). Catalysed by alpha-N-acetyl-neuraminate alpha-2,8-sialyltransferase (sialyltransferase 8E): st8sia5.
* GD1a => GT1aalpha. CMP-N-acetylneuraminate + GD1a <=> CMP + GT1aalpha (R05945). Catalysed by N-acetylgalactosaminide alpha-2,6-sialyltransferase (sialyltransferase 7F): st6galnac6.
* GM1 => GM2. GM1 + H2O <=> GM2 + D-Galactose (R06010, EC 3.2.1.23). Catalysed by beta-galactosidase: glb1 (111567151).
* GM2 => GM3. GM2 + H2O <=> GM3 + N-Acetyl-D-galactosamine (R06004, EC 3.2.1.52). Catalysed by hexosaminidase: hexb (111572860), hexa (111575702).
* GD3 => GD2. UDP-N-acetyl-D-galactosamine + GD3 <=> UDP + GD2 (R05946, EC 2.4.1.92). Catalysed by (N-Acetylneuraminyl)-galactosylglucosylceramide N-acetylgalactosaminyltransferase: b4galnt1b, b4galnt1a.
* GD2 => GD1b. UDP-D-galactose + GD2 <=> UDP + GD1b (R05948, EC 2.4.1.62). Catalysed by ganglioside galactosyltransferase: b3galt4.
* GD1b => GT1b. CMP-N-acetylneuraminate + GD1b <=> CMP + GT1b (R05949, EC 2.4.3.2). Catalysed by beta-galactoside alpha-2,3-sialyltransferase (sialyltransferase 4A): 111564276; beta-galactoside alpha-2,3-sialyltransferase (sialyltransferase 4B): st3gal2.
* GT1b => GQ1b. CMP-N-acetylneuraminate + GT1b <=> CMP + GQ1b (R05950, EC 2.4.99.-). Catalysed by alpha-N-acetyl-neuraminate alpha-2,8-sialyltransferase (sialyltransferase 8E): st8sia5.
* GT1b => GQ1balpha. CMP-N-acetylneuraminate + GT1b <=> CMP + GQ1balpha (R05951). Catalysed by N-acetylgalactosaminide alpha-2,6-sialyltransferase (sialyltransferase 7F): st6galnac6.
* GT3 => GT2. UDP-N-acetyl-D-galactosamine + GT3 <=> UDP + GT2 (R05952, EC 2.4.1.92). Catalysed by (N-Acetylneuraminyl)-galactosylglucosylceramide N-acetylgalactosaminyltransferase: b4galnt1b, b4galnt1a.
* GT2 => GT1c. UDP-D-galactose + GT2 <=> UDP + GT1c (R05953, EC 2.4.1.62). Catalysed by ganglioside galactosyltransferase: b3galt4.

[Other genes on the map]
* slc33a1 (111588951): MFS transporter, PAT family, solute carrier family 33 (acetyl-CoA transportor), member 1 [K03372; EC 2.3.1.-]

[Modules complete in this genome]
* Glycosphingolipid biosynthesis, ganglio series, LacCer => GT3 (M00069)
